A KEGG organism pathway
Organism: Mogibacterium neglectum (Prokaryotes > Bacteria > Clostridia > Mogibacterium)
The steps and any description are KEGG's general ones. This genome's genes are matched to them by orthology.
Only part of this genome's gene assignments is listed here.

Reactions
L-Methionine => S-Adenosyl-L-methionine. Orthophosphate + Diphosphate + S-Adenosyl-L-methionine <=> ATP + L-Methionine + H2O (R00177, EC 2.5.1.6). Catalysed by S-adenosylmethionine synthetase: metK (QU661_02755).

Name of this pathway: Biosynthesis of various plant secondary metabolites - Mogibacterium neglectum
KEGG pathway mnl00999
Class: Metabolism > Biosynthesis of other secondary metabolites
